L-isoleucine biosynthesis in Actibacterium naphthalenivorans

Class: Amino-acid biosynthesis. Proteins placed by automatic annotation (unreviewed entries).

Sub-pathway: 2-oxobutanoate from pyruvate
Step 1 of 3: (R)-citramalate synthase (EC 2.3.3.21). Genes: GGR17_001774 (A0A840C961)
  pyruvate + acetyl-CoA + H2O = (3R)-citramalate + CoA + H(+) [RHEA:19045]

Sub-pathway: L-isoleucine from 2-oxobutanoate
Step 1 of 4: acetolactate synthase (EC 2.2.1.6). Genes: GGR17_003389 (A0A840CBV7), GGR17_003388 (A0A840CFF9)
  2 pyruvate + H(+) = (2S)-2-acetolactate + CO2 [RHEA:25249]
Step 2 of 4: ketol-acid reductoisomerase (NADP(+)) (EC 1.1.1.86); ketol-acid reductoisomerase [NAD(P)(+)] (EC 1.1.1.383). Genes: ilvC (GGR17_002864, A0A840CG08)
  (2R)-2,3-dihydroxy-3-methylbutanoate + NADP(+) = (2S)-2-acetolactate + NADPH + H(+) [RHEA:22068]
  (2R,3R)-2,3-dihydroxy-3-methylpentanoate + NADP(+) = (S)-2-ethyl-2-hydroxy-3-oxobutanoate + NADPH + H(+) [RHEA:13493]
Step 3 of 4: dihydroxy-acid dehydratase (EC 4.2.1.9). Genes: ilvD (GGR17_001162, A0A840C615)
  (2R,3R)-2,3-dihydroxy-3-methylpentanoate = (S)-3-methyl-2-oxopentanoate + H2O [RHEA:27694]
  (2R)-2,3-dihydroxy-3-methylbutanoate = 3-methyl-2-oxobutanoate + H2O [RHEA:24809]
Step 4 of 4: branched-chain-amino-acid transaminase (EC 2.6.1.42). Genes: ilvE (GGR17_001527, A0A840CG12)
  L-leucine + 2-oxoglutarate = 4-methyl-2-oxopentanoate + L-glutamate [RHEA:18321]
  L-valine + 2-oxoglutarate = 3-methyl-2-oxobutanoate + L-glutamate [RHEA:24813]
  L-isoleucine + 2-oxoglutarate = (S)-3-methyl-2-oxopentanoate + L-glutamate [RHEA:24801]
